One subsystem of EMBL GEMs Tropicimonas sediminicola DSM 29339, a genome-scale metabolic model of Tropicimonas sediminicola DSM 29339: 3 reactions and 2 genes.
The model file names no subsystems; reactions are grouped by the subsystem or pathway that their identifiers have in BiGG, VMH, KEGG or MetaCyc, so a group may be only a fragment of its pathway.

- 5,6-dihydrouracil + H2O => H+ + N-Carbamoyl-beta-alanine in the cytosol. Dihydropyrimidinase (5,6-dihydrouracil) (EC 3.5.2.2), no gene assigned.
- 2 H+ + H2O + N-Carbamoyl-beta-alanine => Beta-Alanine + CO2 + Ammonium in the cytosol. B-ureidopropionase (EC 3.5.1.6), encoded by WP_089232348.1.
- 5,6-dihydrouracil + NADP+ <=> H+ + NADPH + Uracil in the cytosol. Dihydrouracil dehydrogenase (NADP) (EC 1.3.1.2), encoded by WP_089232352.1.

Genes: WP_089232352.1, WP_089232348.1

Subsystem: Pyrimidine catabolism